A KEGG organism pathway
Organism: Bacteroides xylanisolvens (Prokaryotes > Bacteria > Bacteroidota > Bacteroides)
Derived from the reference map by orthology, which does not show that the pathway is active here.

## Reaction sequence 1
(1) Pyruvate => (S)-2-Acetolactate. (S)-2-Acetolactate + CO2 <=> 2 Pyruvate (R00226, EC 2.2.1.6). Catalysed by acetolactate synthase I/II/III large subunit: BXY_12250; acetolactate synthase I/III small subunit: BXY_12260.
(2) (S)-2-Acetolactate <=> 3-Hydroxy-3-methyl-2-oxobutanoic acid (R05071, EC 1.1.1.86). Catalysed by ketol-acid reductoisomerase: BXY_12280.
(3) 3-Hydroxy-3-methyl-2-oxobutanoic acid <=> (R)-2,3-Dihydroxy-3-methylbutanoate. (R)-2,3-Dihydroxy-3-methylbutanoate + NADP+ <=> 3-Hydroxy-3-methyl-2-oxobutanoic acid + NADPH + H+ (R04440, EC 1.1.1.86). Catalysed by ketol-acid reductoisomerase: BXY_12280.
  Alternative to steps 2-3: (S)-2-Acetolactate => (R)-2,3-Dihydroxy-3-methylbutanoate. (R)-2,3-Dihydroxy-3-methylbutanoate + NADP+ <=> (S)-2-Acetolactate + NADPH + H+ (R04439, EC 1.1.1.86). Catalysed by ketol-acid reductoisomerase: BXY_12280.
(4) (R)-2,3-Dihydroxy-3-methylbutanoate => 3-Methyl-2-oxobutanoic acid. (R)-2,3-Dihydroxy-3-methylbutanoate <=> 3-Methyl-2-oxobutanoic acid + H2O (R04441, EC 4.2.1.9). Catalysed by dihydroxy-acid dehydratase: BXY_12240.
(5) 3-Methyl-2-oxobutanoic acid => L-Valine. L-Valine + 2-Oxoglutarate <=> 3-Methyl-2-oxobutanoic acid + L-Glutamate (R01214, EC 2.6.1.42). Catalysed by branched-chain amino acid aminotransferase: BXY_30060.
(6) New starting compound: 2-Oxobutanoate => (S)-2-Aceto-2-hydroxybutanoate. Pyruvate + 2-Oxobutanoate <=> (S)-2-Aceto-2-hydroxybutanoate + CO2 (R08648, EC 2.2.1.6). Catalysed by acetolactate synthase I/II/III large subunit: BXY_12250; acetolactate synthase I/III small subunit: BXY_12260.
(7) (S)-2-Aceto-2-hydroxybutanoate <=> (R)-3-Hydroxy-3-methyl-2-oxopentanoate (R05069, EC 1.1.1.86). Catalysed by ketol-acid reductoisomerase: BXY_12280.
(8) (R)-3-Hydroxy-3-methyl-2-oxopentanoate <=> (R)-2,3-Dihydroxy-3-methylpentanoate. (R)-2,3-Dihydroxy-3-methylpentanoate + NADP+ <=> (R)-3-Hydroxy-3-methyl-2-oxopentanoate + NADPH + H+ (R05068, EC 1.1.1.86). Catalysed by ketol-acid reductoisomerase: BXY_12280.
(9) (R)-2,3-Dihydroxy-3-methylpentanoate => (S)-3-Methyl-2-oxopentanoic acid. (R)-2,3-Dihydroxy-3-methylpentanoate <=> (S)-3-Methyl-2-oxopentanoic acid + H2O (R05070, EC 4.2.1.9). Catalysed by dihydroxy-acid dehydratase: BXY_12240.
(10) (S)-3-Methyl-2-oxopentanoic acid => L-Isoleucine. L-Isoleucine + 2-Oxoglutarate <=> (S)-3-Methyl-2-oxopentanoic acid + L-Glutamate (R02199, EC 2.6.1.42). Catalysed by branched-chain amino acid aminotransferase: BXY_30060.

## Reaction sequence 2
(1) Pyruvate => (R)-2-Methylmalate. Acetyl-CoA + Pyruvate + H2O <=> (R)-2-Methylmalate + CoA (R07399, EC 2.3.3.21). Catalysed by (R)-citramalate synthase: BXY_15010.
(2) (R)-2-Methylmalate => 2-Methylmaleate. (R)-2-Methylmalate <=> 2-Methylmaleate + H2O (R03896, EC 4.2.1.35). Catalysed by 3-isopropylmalate/(R)-2-methylmalate dehydratase large subunit: BXY_15030; 3-isopropylmalate/(R)-2-methylmalate dehydratase small subunit: BXY_15020.
(3) 2-Methylmaleate => D-erythro-3-Methylmalate. 2-Methylmaleate + H2O <=> D-erythro-3-Methylmalate (R03898, EC 4.2.1.35). Catalysed by 3-isopropylmalate/(R)-2-methylmalate dehydratase large subunit: BXY_15030; 3-isopropylmalate/(R)-2-methylmalate dehydratase small subunit: BXY_15020.
(4) D-erythro-3-Methylmalate => 2-Oxobutanoate. 2-Oxobutanoate + CO2 + NADH + H+ <=> D-erythro-3-Methylmalate + NAD+ (R00994, EC 1.1.1.85). Catalysed by 3-isopropylmalate dehydrogenase: BXY_15000.

## Reaction sequence 3
(1) 3-Methyl-2-oxobutanoic acid + Acetyl-CoA => alpha-Isopropylmalate. alpha-Isopropylmalate + CoA <=> Acetyl-CoA + 3-Methyl-2-oxobutanoic acid + H2O (R01213, EC 2.3.3.13). Catalysed by 2-isopropylmalate synthase: BXY_15040.
(2) alpha-Isopropylmalate <=> (2R,3S)-3-Isopropylmalate. alpha-Isopropylmalate <=> 2-Isopropylmaleate + H2O (R03968, EC 4.2.1.33). Catalysed by 3-isopropylmalate/(R)-2-methylmalate dehydratase large subunit: BXY_15030; 3-isopropylmalate/(R)-2-methylmalate dehydratase small subunit: BXY_15020. Then: (2R,3S)-3-Isopropylmalate <=> 2-Isopropylmaleate + H2O (R04001, EC 4.2.1.33). Catalysed by 3-isopropylmalate/(R)-2-methylmalate dehydratase large subunit: BXY_15030; 3-isopropylmalate/(R)-2-methylmalate dehydratase small subunit: BXY_15020.
(3) (2R,3S)-3-Isopropylmalate => 4-Methyl-2-oxopentanoate. (2R,3S)-3-Isopropylmalate + NAD+ <=> (2S)-2-Isopropyl-3-oxosuccinate + NADH + H+ (R04426, EC 1.1.1.85). Catalysed by 3-isopropylmalate dehydrogenase: BXY_15000. Then: 4-Methyl-2-oxopentanoate + CO2 <=> (2S)-2-Isopropyl-3-oxosuccinate (R01652). Non-enzymatic.

## Further reactions
  L-Leucine <=> 4-Methyl-2-oxopentanoate. L-Leucine + 2-Oxoglutarate <=> 4-Methyl-2-oxopentanoate + L-Glutamate (R01090, EC 2.6.1.42). Catalysed by branched-chain amino acid aminotransferase: BXY_30060.

This pathway is Valine, leucine and isoleucine biosynthesis - Bacteroides xylanisolvens.
KEGG pathway bxy00290
Class: Metabolism > Amino acid metabolism

## Modules complete in this genome
  Valine/isoleucine biosynthesis, pyruvate => valine / 2-oxobutanoate => isoleucine (M00019)
  Isoleucine biosynthesis, pyruvate => 2-oxobutanoate (M00535)
  Leucine biosynthesis, 2-oxoisovalerate => 2-oxoisocaproate (M00432)
